# Solute transport > carrier-mediated transport > VIT family

Organism: Avicennia marina
Source: MapMan bin assignment (PLAZA 5.0)

Solute transport > carrier-mediated transport > VIT family > metal cation transporter (VIT) (2):
MSTRG.17230 MSTRG.2118

Solute transport > carrier-mediated transport > VIT family > metal cation transporter (MEB) (1):
MSTRG.26947

Solute transport > carrier-mediated transport > VIT family > iron cation transporter (VTL) (3):
MSTRG.16556, MSTRG.25319, MSTRG.26589

Identifier: 24.2.12
Parent bin: Solute transport > carrier-mediated transport
Child terms with annotated genes: Solute transport > carrier-mediated transport > VIT family > metal cation transporter (VIT) (2); Solute transport > carrier-mediated transport > VIT family > metal cation transporter (MEB) (1); Solute transport > carrier-mediated transport > VIT family > iron cation transporter (VTL) (3)
